Lipoprotein biosynthesis (signal peptide cleavage) in Pilibacter termitis

Class: Protein modification. Proteins placed by automatic annotation (unreviewed entries).

Other members. Genes: lspA (SAMN02745116_00136, A0A1T4K7N2)
